# Amino sugar and nucleotide sugar metabolism - Bradyrhizobium cosmicum
KEGG pathway brs00520
Organism: Bradyrhizobium cosmicum (Prokaryotes > Bacteria > Alphaproteobacteria > Bradyrhizobium)
Projected from a reference pathway through KEGG orthologs, so not all of it need apply to this organism.
Class: Metabolism > Glycan biosynthesis and metabolism

UDP-MurNAc biosynthesis, Fru-6P => UDP-MurNAc (module M00995, complete in this genome):
(1) D-Fructose 6-phosphate => D-Glucosamine 6-phosphate. L-Glutamine + D-Fructose 6-phosphate <=> L-Glutamate + D-Glucosamine 6-phosphate (R00768, EC 2.6.1.16). Catalysed by glutamine---fructose-6-phosphate transaminase (isomerizing): glmS (S23_35090).
(2) D-Glucosamine 6-phosphate <=> alpha-D-Glucosamine 1-phosphate. alpha-D-Glucosamine 1-phosphate <=> D-Glucosamine 6-phosphate (R02060, EC 5.4.2.10). Catalysed by phosphoglucosamine mutase: S23_60190.
(3) alpha-D-Glucosamine 1-phosphate => N-Acetyl-alpha-D-glucosamine 1-phosphate. Acetyl-CoA + alpha-D-Glucosamine 1-phosphate <=> CoA + N-Acetyl-alpha-D-glucosamine 1-phosphate (R05332, EC 2.3.1.157). Catalysed by bifunctional UDP-N-acetylglucosamine pyrophosphorylase / glucosamine-1-phosphate N-acetyltransferase: glmU (S23_35060).
(4) N-Acetyl-alpha-D-glucosamine 1-phosphate => UDP-N-acetyl-alpha-D-glucosamine. UTP + N-Acetyl-alpha-D-glucosamine 1-phosphate <=> Diphosphate + UDP-N-acetyl-alpha-D-glucosamine (R00416, EC 2.7.7.23). Catalysed by bifunctional UDP-N-acetylglucosamine pyrophosphorylase / glucosamine-1-phosphate N-acetyltransferase: glmU.
(5) UDP-N-acetyl-alpha-D-glucosamine => UDP-N-acetyl-3-(1-carboxyvinyl)-D-glucosamine. Phosphoenolpyruvate + UDP-N-acetyl-alpha-D-glucosamine <=> UDP-N-acetyl-3-(1-carboxyvinyl)-D-glucosamine + Orthophosphate (R00660, EC 2.5.1.7). Catalysed by UDP-N-acetylglucosamine 1-carboxyvinyltransferase: murA (S23_00080).
(6) UDP-N-acetyl-3-(1-carboxyvinyl)-D-glucosamine => UDP-N-acetylmuramate. UDP-N-acetylmuramate + NAD+ <=> UDP-N-acetyl-3-(1-carboxyvinyl)-D-glucosamine + NADH + H+ (R03191, EC 1.3.1.98). Catalysed by UDP-N-acetylmuramate dehydrogenase: murB (S23_17210). Alternatively: UDP-N-acetylmuramate + NADP+ <=> UDP-N-acetyl-3-(1-carboxyvinyl)-D-glucosamine + NADPH + H+ (R03192, EC 1.3.1.98). Catalysed by UDP-N-acetylmuramate dehydrogenase: murB.

UDP-Glc biosynthesis, Glc => UDP-Glc (module M00549, complete in this genome):
(1) alpha-D-Glucose => alpha-D-Glucose 6-phosphate. ATP + alpha-D-Glucose <=> ADP + alpha-D-Glucose 6-phosphate (R01786, EC 2.7.1.2). Catalysed by glucokinase: S23_35620.
(2) alpha-D-Glucose 6-phosphate <=> D-Glucose 1-phosphate. D-Glucose 1-phosphate <=> alpha-D-Glucose 6-phosphate (R00959, EC 5.4.2.2). Catalysed by phosphoglucomutase: celB (S23_56190); phosphomannomutase / phosphoglucomutase: S23_66610.
(3) D-Glucose 1-phosphate <=> UDP-glucose. UTP + D-Glucose 1-phosphate <=> Diphosphate + UDP-glucose (R00289, EC 2.7.7.9). Catalysed by UTP--glucose-1-phosphate uridylyltransferase: exoN (S23_10690).

GDP-D-Rha4N biosynthesis, Fru-6P => GDP-D-Rha4N (module M01006, complete in this genome):
(1) D-Fructose 6-phosphate <=> D-Mannose 6-phosphate. D-Mannose 6-phosphate <=> D-Fructose 6-phosphate (R00772, EC 5.3.1.8). Catalysed by mannose-1-phosphate guanylyltransferase / mannose-6-phosphate isomerase: manC (S23_23360), manC (S23_56410).
(2) D-Mannose 6-phosphate <=> D-Mannose 1-phosphate (R01818, EC 5.4.2.8). Catalysed by phosphomannomutase / phosphoglucomutase: S23_66610.
(3) D-Mannose 1-phosphate <=> GDP-mannose. GTP + D-Mannose 1-phosphate <=> Diphosphate + GDP-mannose (R00885, EC 2.7.7.13). Catalysed by mannose-1-phosphate guanylyltransferase / mannose-6-phosphate isomerase: manC.
(4) GDP-mannose => GDP-4-dehydro-6-deoxy-D-mannose. GDP-mannose <=> GDP-4-dehydro-6-deoxy-D-mannose + H2O (R00888, EC 4.2.1.47). Catalysed by GDPmannose 4,6-dehydratase: gmd (S23_28410), gmd (S23_22730).
(5) GDP-4-dehydro-6-deoxy-D-mannose => GDP-4-amino-4,6-dideoxy-alpha-D-mannose. GDP-4-amino-4,6-dideoxy-alpha-D-mannose + 2-Oxoglutarate <=> GDP-4-dehydro-6-deoxy-D-mannose + L-Glutamate (R10460, EC 2.6.1.102). Catalysed by perosamine synthetase: S23_22630, S23_46160.

UDP-GlcA/GalA biosynthesis, UDP-Glc => UDP-GlcA => UDP-GalA (module M00999, complete in this genome):
(1) UDP-glucose => UDP-glucuronate. UDP-glucose + H2O + 2 NAD+ <=> UDP-glucuronate + 2 NADH + 2 H+ (R00286, EC 1.1.1.22). Catalysed by UDPglucose 6-dehydrogenase: ugdH (S23_56400), ugdH (S23_66640).
(2) UDP-glucuronate <=> UDP-D-galacturonate (R01385, EC 5.1.3.6). Catalysed by UDP-glucuronate 4-epimerase: lspL (S23_23350), lspL (S23_56420).

UDP-MurNAc biosynthesis, anhMurNAc => UDP-MurNAc (module M00996, partly present):
(1) 1,6-Anhydro-N-acetyl-beta-muramate => N-Acetylmuramic acid 6-phosphate. ATP + 1,6-Anhydro-N-acetyl-beta-muramate + H2O <=> ADP + N-Acetylmuramic acid 6-phosphate (R12755, EC 2.7.1.170). Catalysed by anhydro-N-acetylmuramic acid kinase: anmK (S23_39520).
(2) N-Acetylmuramic acid 6-phosphate => N-Acetylmuramate. Reaction R11785. No gene is listed for this step.
(3) N-Acetylmuramate => N-Acetylmuramic acid alpha-1-phosphate. N-Acetylmuramate + ATP <=> N-Acetylmuramic acid alpha-1-phosphate + ADP (R11024, EC 2.7.1.221). Catalysed by N-acetylmuramate 1-kinase: S23_00770.
(4) N-Acetylmuramic acid alpha-1-phosphate => UDP-N-acetylmuramate. N-Acetylmuramic acid alpha-1-phosphate + UTP <=> UDP-N-acetylmuramate + Diphosphate (R11025, EC 2.7.7.99). Catalysed by N-acetyl-alpha-D-muramate 1-phosphate uridylyltransferase: galF (S23_00790).

Further reactions:
  UDP-glucose <=> UDP-alpha-D-galactose (R00291, EC 5.1.3.2). Catalysed by UDP-glucose 4-epimerase: S23_47000, S23_02420, galE (S23_23120), S23_22500.
  N-Acetyl-D-glucosamine => N-Acetyl-alpha-D-glucosamine 1-phosphate. N-Acetyl-D-glucosamine + ATP <=> N-Acetyl-alpha-D-glucosamine 1-phosphate + ADP (R08968, EC 2.7.1.162, 2.7.1.-). Catalysed by N-acetylmuramate 1-kinase: S23_00770.
  Chitobiose => N-Acetyl-D-glucosamine. Chitobiose + H2O <=> 2 N-Acetyl-D-glucosamine (R00022, EC 3.2.1.52). Catalysed by beta-N-acetylhexosaminidase: S23_34110, S23_62320.
  alpha-D-Glucose 6-phosphate <=> beta-D-Fructose 6-phosphate (R02740, EC 5.3.1.9). Catalysed by transaldolase / glucose-6-phosphate isomerase: S23_15550.
  alpha-D-Glucose 6-phosphate <=> D-Fructose 6-phosphate (R13199, EC 5.3.1.9). Catalysed by transaldolase / glucose-6-phosphate isomerase: S23_15550.
  D-Glucose 1-phosphate <=> ADP-glucose. ATP + D-Glucose 1-phosphate <=> Diphosphate + ADP-glucose (R00948, EC 2.7.7.27). Catalysed by glucose-1-phosphate adenylyltransferase: S23_18760.
  D-Glucose 1-phosphate <=> CDP-glucose. CTP + D-Glucose 1-phosphate <=> Diphosphate + CDP-glucose (R00956, EC 2.7.7.33). Catalysed by glucose-1-phosphate cytidylyltransferase: S23_22460.
  D-Mannose => D-Mannose 6-phosphate. Protein N(pi)-phospho-L-histidine + D-Mannose <=> Protein histidine + D-Mannose 6-phosphate (R02630, EC 2.7.1.191). Catalysed by mannose PTS system EIIA component: S23_07580.
  GDP-mannose => GDP-D-mannuronate. GDP-mannose + H2O + 2 NAD+ <=> GDP-D-mannuronate + 2 NADH + 2 H+ (R00880, EC 1.1.1.132). Catalysed by GDP-mannose 6-dehydrogenase: S23_62720.
  GDP-L-fucose <=> GDP-4-dehydro-6-deoxy-D-mannose. GDP-L-fucose + NADP+ <=> GDP-4-dehydro-6-deoxy-D-mannose + NADPH + H+ (R05692, EC 1.1.1.271). Catalysed by GDP-L-fucose synthase: fcl (S23_28420), fcl (S23_22740).
  D-Fructose => D-Fructose 6-phosphate. ATP + D-Fructose <=> ADP + D-Fructose 6-phosphate (R00760, EC 2.7.1.4). Catalysed by fructokinase: S23_47710.

Other genes on the map:
  S23_22680: putative oxidoreductase [K13020; EC 1.1.1.335]
  S23_22470: putative CDP-D-glucose-4,6-dehydratase [K01709; EC 4.2.1.45]

Modules complete in this genome:
  UDP-Glc biosynthesis, Glc => UDP-Glc (M00549)
  UDP-GlcNAc biosynthesis, prokaryotes, Fru-6P => UDP-GlcNAc (M00909)
  UDP-MurNAc biosynthesis, Fru-6P => UDP-MurNAc (M00995)
  UDP-GlcA/GalA biosynthesis, UDP-Glc => UDP-GlcA => UDP-GalA (M00999)
  GDP-D-Rha4N biosynthesis, Fru-6P => GDP-D-Rha4N (M01006)
  GDP-Man biosynthesis, Fru-6P => GDP-Man (M01000)
